A KEGG organism pathway
Organism: Paraburkholderia xenovorans LB400 (Prokaryotes > Bacteria > Betaproteobacteria > Paraburkholderia)
The steps and any description are KEGG's general ones. This genome's genes are matched to them by orthology.

Reaction sequence 1
1. Acetyl-CoA + Oxaloacetate <=> Citrate. Citrate + CoA <=> Acetyl-CoA + H2O + Oxaloacetate (R00351, EC 2.3.3.1, 2.3.3.5). Catalysed by citrate synthase: Bxe_A0781, Bxe_A1721, Bxe_A2716, Bxe_B1134, Bxe_B2890, Bxe_C0986; 2-methylcitrate synthase: Bxe_B2302, Bxe_B2900.
2. Citrate <=> Isocitrate. Citrate <=> cis-Aconitate + H2O (R01325, EC 4.2.1.3). Catalysed by aconitate hydratase 2 / 2-methylisocitrate dehydratase: Bxe_B1533; aconitate hydratase A / 2-methylisocitrate dehydratase: Bxe_B2903. Then: Isocitrate <=> cis-Aconitate + H2O (R01900, EC 4.2.1.3). Catalysed by aconitate hydratase 2 / 2-methylisocitrate dehydratase: Bxe_B1533; aconitate hydratase A / 2-methylisocitrate dehydratase: Bxe_B2903. Alternatively: Citrate <=> Isocitrate (R01324, EC 4.2.1.3). Catalysed by aconitate hydratase 2 / 2-methylisocitrate dehydratase: Bxe_B1533; aconitate hydratase A / 2-methylisocitrate dehydratase: Bxe_B2903.
3. Isocitrate => 2-Oxoglutarate. Isocitrate + NADP+ <=> Oxalosuccinate + NADPH + H+ (R01899, EC 1.1.1.42). Catalysed by isocitrate dehydrogenase: Bxe_A0797, Bxe_B0532. Then: Oxalosuccinate <=> 2-Oxoglutarate + CO2 (R00268, EC 1.1.1.42). Catalysed by isocitrate dehydrogenase: Bxe_A0797, Bxe_B0532. Alternatively: Isocitrate + NADP+ <=> 2-Oxoglutarate + CO2 + NADPH + H+ (R00267, EC 1.1.1.42). Catalysed by isocitrate dehydrogenase: Bxe_A0797, Bxe_B0532. Alternatively: Isocitrate + NAD+ <=> 2-Oxoglutarate + CO2 + NADH + H+ (R00709, EC 1.1.1.41). Catalysed by isocitrate dehydrogenase (NAD+): Bxe_C0665.
4. 2-Oxoglutarate + Enzyme N6-(lipoyl)lysine => [Dihydrolipoyllysine-residue succinyltransferase] S-succinyldihydrolipoyllysine. 2-Oxoglutarate + Thiamin diphosphate <=> 3-Carboxy-1-hydroxypropyl-ThPP + CO2 (R00621, EC 1.2.4.2). Catalysed by 2-oxoglutarate dehydrogenase E1 component: Bxe_A2812. Then: 3-Carboxy-1-hydroxypropyl-ThPP + Enzyme N6-(lipoyl)lysine <=> [Dihydrolipoyllysine-residue succinyltransferase] S-succinyldihydrolipoyllysine + Thiamin diphosphate (R03316, EC 1.2.4.2). Catalysed by 2-oxoglutarate dehydrogenase E1 component: Bxe_A2812. Alternatively: 2-Oxoglutarate + Enzyme N6-(lipoyl)lysine <=> [Dihydrolipoyllysine-residue succinyltransferase] S-succinyldihydrolipoyllysine + CO2 (R01700, EC 1.2.4.2). Catalysed by 2-oxoglutarate dehydrogenase E1 component: Bxe_A2812.
5. [Dihydrolipoyllysine-residue succinyltransferase] S-succinyldihydrolipoyllysine <=> Succinyl-CoA + Enzyme N6-(dihydrolipoyl)lysine. Succinyl-CoA + Enzyme N6-(dihydrolipoyl)lysine <=> CoA + [Dihydrolipoyllysine-residue succinyltransferase] S-succinyldihydrolipoyllysine (R02570, EC 2.3.1.61). Catalysed by 2-oxoglutarate dehydrogenase E2 component (dihydrolipoamide succinyltransferase): Bxe_A2811.
6. Enzyme N6-(dihydrolipoyl)lysine <=> Enzyme N6-(lipoyl)lysine. Enzyme N6-(dihydrolipoyl)lysine + NAD+ <=> Enzyme N6-(lipoyl)lysine + NADH + H+ (R07618, EC 1.8.1.4). Catalysed by dihydrolipoyl dehydrogenase: Bxe_A1543, Bxe_A2810, Bxe_B0582, Bxe_C0853.
7. Succinyl-CoA <=> Succinate. ATP + Succinate + CoA <=> ADP + Orthophosphate + Succinyl-CoA (R00405, EC 6.2.1.5). Catalysed by succinyl-CoA synthetase alpha subunit: Bxe_A0675; succinyl-CoA synthetase beta subunit: Bxe_A0674. Alternatively: Succinyl-CoA + Acetate <=> Acetyl-CoA + Succinate (R10343, EC 2.8.3.18). Catalysed by succinyl-CoA:acetate CoA-transferase: Bxe_B0292, Bxe_B0397, Bxe_B1860.
8. Succinate <=> Fumarate. Quinone + Succinate <=> Hydroquinone + Fumarate (R02164, EC 1.3.5.1). Catalysed by succinate dehydrogenase flavoprotein subunit: Bxe_B2893; succinate dehydrogenase iron-sulfur subunit: Bxe_B2892; succinate dehydrogenase cytochrome b subunit: Bxe_B2895; succinate dehydrogenase membrane anchor subunit: Bxe_B2894.
9. Fumarate <=> (S)-Malate. (S)-Malate <=> Fumarate + H2O (R01082, EC 4.2.1.2). Catalysed by fumarate hydratase, class I: Bxe_A3136; fumarate hydratase, class II: Bxe_A1038.
10. (S)-Malate <=> Oxaloacetate. (S)-Malate + NAD+ <=> Oxaloacetate + NADH + H+ (R00342, EC 1.1.1.37). Catalysed by malate dehydrogenase: Bxe_B2898.

Reaction sequence 2
1. Pyruvate + Thiamin diphosphate => 2-(alpha-Hydroxyethyl)thiamine diphosphate. Pyruvate + Thiamin diphosphate <=> 2-(alpha-Hydroxyethyl)thiamine diphosphate + CO2 (R00014, EC 1.2.4.1). Catalysed by pyruvate dehydrogenase E1 component: Bxe_A1541, Bxe_A4472, Bxe_C1063.
2. 2-(alpha-Hydroxyethyl)thiamine diphosphate + Enzyme N6-(lipoyl)lysine <=> [Dihydrolipoyllysine-residue acetyltransferase] S-acetyldihydrolipoyllysine + Thiamin diphosphate (R03270, EC 1.2.4.1). Catalysed by pyruvate dehydrogenase E1 component: Bxe_A1541, Bxe_A4472, Bxe_C1063.
3. [Dihydrolipoyllysine-residue acetyltransferase] S-acetyldihydrolipoyllysine <=> Acetyl-CoA + Enzyme N6-(dihydrolipoyl)lysine. Acetyl-CoA + Enzyme N6-(dihydrolipoyl)lysine <=> CoA + [Dihydrolipoyllysine-residue acetyltransferase] S-acetyldihydrolipoyllysine (R02569, EC 2.3.1.12). Catalysed by pyruvate dehydrogenase E2 component (dihydrolipoyllysine-residue acetyltransferase): Bxe_A1542, Bxe_B0315, Bxe_C0854.
Alternative to steps 1-3: Pyruvate => Acetyl-CoA. Pyruvate + CoA + NAD+ <=> Acetyl-CoA + CO2 + NADH + H+ (R00209, EC 1.2.1.104). Catalysed by pyruvate dehydrogenase E1 component: Bxe_A1541, Bxe_A4472, Bxe_C1063; dihydrolipoyl dehydrogenase: Bxe_A1543, Bxe_A2810, Bxe_B0582, Bxe_C0853; pyruvate dehydrogenase E2 component (dihydrolipoyllysine-residue acetyltransferase): Bxe_A1542, Bxe_B0315, Bxe_C0854.
4. Enzyme N6-(dihydrolipoyl)lysine <=> Enzyme N6-(lipoyl)lysine. Reaction R07618 (Bxe_A1543, Bxe_A2810, Bxe_B0582, Bxe_C0853), as in step 6 of reaction sequence 1.

Further reactions
Oxaloacetate => Phosphoenolpyruvate. GTP + Oxaloacetate <=> GDP + Phosphoenolpyruvate + CO2 (R00431, EC 4.1.1.32). Catalysed by phosphoenolpyruvate carboxykinase (GTP): Bxe_A4422.
Oxaloacetate => Phosphoenolpyruvate. ITP + Oxaloacetate <=> IDP + Phosphoenolpyruvate + CO2 (R00726, EC 4.1.1.32). Catalysed by phosphoenolpyruvate carboxykinase (GTP): Bxe_A4422.

Compounds on the reference map, across all species
Pyruvate; Acetyl-CoA; 2-Oxoglutarate; Oxaloacetate; Succinate; Thiamin diphosphate; Phosphoenolpyruvate; Succinyl-CoA; Fumarate; (S)-Malate; Citrate; Isocitrate; cis-Aconitate; 2-(alpha-Hydroxyethyl)thiamine diphosphate; Oxalosuccinate; 3-Carboxy-1-hydroxypropyl-ThPP; Enzyme N6-(lipoyl)lysine; Enzyme N6-(dihydrolipoyl)lysine; [Dihydrolipoyllysine-residue succinyltransferase] S-succinyldihydrolipoyllysine; [Dihydrolipoyllysine-residue acetyltransferase] S-acetyldihydrolipoyllysine

This pathway is Citrate cycle (TCA cycle) - Paraburkholderia xenovorans LB400.
KEGG pathway bxe00020
Class: Metabolism > Carbohydrate metabolism

The citrate cycle (TCA cycle, Krebs cycle) is an important aerobic pathway for the final steps of the oxidation of carbohydrates and fatty acids. The cycle starts with acetyl-CoA, the activated form of acetate, derived from glycolysis and pyruvate oxidation for carbohydrates and from beta oxidation of fatty acids. The two-carbon acetyl group in acetyl-CoA is transferred to the four-carbon compound of oxaloacetate to form the six-carbon compound of citrate. In a series of reactions two carbons in citrate are oxidized to CO2 and the reaction pathway supplies NADH for use in the oxidative phosphorylation and other metabolic processes. The pathway also supplies important precursor metabolites including 2-oxoglutarate. At the end of the cycle the remaining four-carbon part is transformed back to oxaloacetate. According to the genome sequence data, many organisms seem to lack genes for the full cycle, but contain genes for specific segments.

Modules complete in this genome
Citrate cycle, first carbon oxidation, oxaloacetate => 2-oxoglutarate (M00010)
Citrate cycle, second carbon oxidation, 2-oxoglutarate => oxaloacetate (M00011)
Gluconeogenesis, oxaloacetate => fructose-6P (M00003)
Citrate cycle (TCA cycle, Krebs cycle) (M00009)
Pyruvate oxidation, pyruvate => acetyl-CoA (M00307)
Methylcitrate cycle (M00982)

Related pathways
Glycolysis / Gluconeogenesis; Ascorbate and aldarate metabolism; Fatty acid biosynthesis; Fatty acid degradation; Oxidative phosphorylation; Arginine biosynthesis; Alanine, aspartate and glutamate metabolism; Valine, leucine and isoleucine degradation; Tyrosine metabolism; D-Amino acid metabolism; Glyoxylate and dicarboxylate metabolism
